Organism: Leiothrix lutea. Proteins placed by automatic annotation (unreviewed entries).

Member: trimethyllysine dioxygenase (EC 1.14.11.8). Genes: Tmlhe (LEILUT_R06692, A0A7L2A280)
  N(6),N(6),N(6)-trimethyl-L-lysine + 2-oxoglutarate + O2 = (3S)-3-hydroxy-N(6),N(6),N(6)-trimethyl-L-lysine + succinate + CO2 [RHEA:14181]
Member: gamma-butyrobetaine dioxygenase (EC 1.14.11.1). Genes: Bbox1 (LEILUT_R01225, A0A7L1ZV95)
  4-(trimethylamino)butanoate + 2-oxoglutarate + O2 = carnitine + succinate + CO2 [RHEA:24028]

Pathway: carnitine biosynthesis (amine and polyamine biosynthesis) in Leiothrix lutea.
